A KEGG organism pathway
Organism: Thermaerobacter marianensis (Prokaryotes > Bacteria > Clostridia > Thermaerobacter)
Derived from the reference map by orthology, which does not show that the pathway is active here.

## Reaction sequence 1 (genes listed for only part of it)
(1) Tetrahydrofolate <=> 5,10-Methylenetetrahydrofolate. 5,10-Methylenetetrahydrofolate + Glycine + H2O <=> Tetrahydrofolate + L-Serine (R00945, EC 2.1.2.1). Catalysed by glycine hydroxymethyltransferase: Tmar_0757.
(2) 5,10-Methylenetetrahydrofolate <=> 5,10-Methenyltetrahydrofolate. 5,10-Methylenetetrahydrofolate + NADP+ <=> 5,10-Methenyltetrahydrofolate + NADPH (R01220, EC 1.5.1.5). Catalysed by methylenetetrahydrofolate dehydrogenase (NADP+) / methenyltetrahydrofolate cyclohydrolase: 5 (Tmar_1172).
(3) 5,10-Methenyltetrahydrofolate <=> 10-Formyltetrahydrofolate. 5,10-Methenyltetrahydrofolate + H2O <=> 10-Formyltetrahydrofolate + H+ (R01655, EC 3.5.4.9). Catalysed by methylenetetrahydrofolate dehydrogenase (NADP+) / methenyltetrahydrofolate cyclohydrolase: 5.
(4) 10-Formyltetrahydrofolate <=> Tetrahydrofolate. Reaction R00943. No gene is listed for this step.

## Reaction sequence 2 (genes listed for only part of it)
(1) L-Methionine => S-Adenosyl-L-methionine. Orthophosphate + Diphosphate + S-Adenosyl-L-methionine <=> ATP + L-Methionine + H2O (R00177, EC 2.5.1.6). Catalysed by S-adenosylmethionine synthetase: Tmar_0188.
(2) S-Adenosyl-L-methionine => S-Adenosyl-L-homocysteine. Reaction R04858. No gene is listed for this step.
(3) S-Adenosyl-L-homocysteine => L-Homocysteine. S-Adenosyl-L-homocysteine + H2O <=> Adenosine + L-Homocysteine (R00192, EC 3.13.2.1). Catalysed by adenosylhomocysteinase: Tmar_1097.
(4) L-Serine + L-Homocysteine => L-Cystathionine. Reaction R01290. No gene is listed for this step.

## Further reactions
* 5-Methyltetrahydrofolate <=> Tetrahydrofolate. 5-Methyltetrahydrofolate + L-Homocysteine <=> Tetrahydrofolate + L-Methionine (R00946, EC 2.1.1.13). Catalysed by methionine synthase / methylenetetrahydrofolate reductase (NADH): Tmar_1626.
* Tetrahydrofolate <=> 5,10-Methylenetetrahydrofolate. [Protein]-S8-aminomethyldihydrolipoyllysine + Tetrahydrofolate <=> Dihydrolipoylprotein + 5,10-Methylenetetrahydrofolate + Ammonia (R04125, EC 2.1.2.10). Catalysed by glycine cleavage system T protein (aminomethyltransferase): Tmar_1192.
* 5,10-Methylenetetrahydrofolate => 5-Methyltetrahydrofolate. 5-Methyltetrahydrofolate + NAD+ <=> 5,10-Methylenetetrahydrofolate + NADH + H+ (R07168, EC 1.5.1.54). Catalysed by methionine synthase / methylenetetrahydrofolate reductase (NADH): Tmar_1626.
* 5,10-Methenyltetrahydrofolate => Folinic acid. Folinic acid <=> 5,10-Methenyltetrahydrofolate + H2O (R02300, EC 2.1.2.10). Catalysed by glycine cleavage system T protein (aminomethyltransferase): Tmar_1192.
* Folinic acid => 5,10-Methenyltetrahydrofolate. ATP + Folinic acid + H+ <=> ADP + Orthophosphate + 5,10-Methenyltetrahydrofolate (R02301, EC 6.3.3.2). Catalysed by 5-formyltetrahydrofolate cyclo-ligase: Tmar_0503, Tmar_0860.
* 5,10-Methenyltetrahydrofolate => Tetrahydrofolate. 5'-Phosphoribosylglycinamide + 5,10-Methenyltetrahydrofolate + H2O <=> 5'-Phosphoribosyl-N-formylglycinamide + Tetrahydrofolate (R04326, EC 2.1.2.2). Catalysed by phosphoribosylglycinamide formyltransferase 1: Tmar_1419.
* 10-Formyltetrahydrofolate <=> Tetrahydrofolate. 10-Formyltetrahydrofolate + 5'-Phosphoribosylglycinamide <=> Tetrahydrofolate + 5'-Phosphoribosyl-N-formylglycinamide (R04325, EC 2.1.2.2). Catalysed by phosphoribosylglycinamide formyltransferase 1: Tmar_1419.
* 10-Formyltetrahydrofolate <=> Tetrahydrofolate. 10-Formyltetrahydrofolate + 1-(5'-Phosphoribosyl)-5-amino-4-imidazolecarboxamide <=> Tetrahydrofolate + 1-(5'-Phosphoribosyl)-5-formamido-4-imidazolecarboxamide (R04560, EC 2.1.2.3). Catalysed by phosphoribosylaminoimidazolecarboxamide formyltransferase / IMP cyclohydrolase: IMP cyclohydrolase (Tmar_1418).

## Other genes on the map
* Tmar_1190: glycine dehydrogenase (decarboxylating) alpha subunit [K00282; EC 1.4.4.2]
* Tmar_1189: glycine dehydrogenase (decarboxylating) beta subunit [K00283; EC 1.4.4.2]
* Tmar_1670: dihydrolipoamide dehydrogenase [K00382; EC 1.8.1.4]
* Tmar_1191: glycine cleavage system H protein [K02437]

This pathway is One carbon pool by folate - Thermaerobacter marianensis.
KEGG pathway tmr00670
Class: Metabolism > Metabolism of cofactors and vitamins

## Modules complete in this genome
* Glycine cleavage system (M00621)
